Fatty acid beta-oxidation in Brugia malayi

Class: Lipid metabolism. Proteins placed by automatic annotation (unreviewed entries).

Member: carnitine O-palmitoyltransferase (EC 2.3.1.21). Genes: A0A4E9FFP0
  (R)-carnitine + hexadecanoyl-CoA = O-hexadecanoyl-(R)-carnitine + CoA [RHEA:12661]
Member: enoyl-CoA hydratase (EC 4.2.1.17); 3-hydroxyacyl-CoA dehydrogenase (EC 1.1.1.35); long-chain-3-hydroxyacyl-CoA dehydrogenase (EC 1.1.1.211). Genes: Bm2467 (A0A0H5S3R4)
  a (3S)-3-hydroxyacyl-CoA = a (2E)-enoyl-CoA + H2O [RHEA:16105]
  a (3S)-3-hydroxyacyl-CoA + NAD(+) = a 3-oxoacyl-CoA + NADH + H(+) [RHEA:22432]
  a 4-saturated-(3S)-3-hydroxyacyl-CoA = a (3E)-enoyl-CoA + H2O [RHEA:20724]
  (3S)-hydroxyhexadecanoyl-CoA + NAD(+) = 3-oxohexadecanoyl-CoA + NADH + H(+) [RHEA:31159]
  (3S)-hydroxydecanoyl-CoA + NAD(+) = 3-oxodecanoyl-CoA + NADH + H(+) [RHEA:31187]
  (3S)-hydroxyoctanoyl-CoA + NAD(+) = 3-oxooctanoyl-CoA + NADH + H(+) [RHEA:31195]
  (3S)-hydroxyhexadecanoyl-CoA = (2E)-hexadecenoyl-CoA + H2O [RHEA:31163]
  (3S)-3-hydroxydodecanoyl-CoA + NAD(+) = 3-oxododecanoyl-CoA + NADH + H(+) [RHEA:31179]
  (3S)-hydroxyoctanoyl-CoA = (2E)-octenoyl-CoA + H2O [RHEA:31199]
  (3S)-hydroxytetradecanoyl-CoA + NAD(+) = 3-oxotetradecanoyl-CoA + NADH + H(+) [RHEA:31167]
  (3S)-3-hydroxydodecanoyl-CoA = (2E)-dodecenoyl-CoA + H2O [RHEA:31075]
  a long-chain (3S)-3-hydroxy fatty acyl-CoA + NAD(+) = a long-chain 3-oxo-fatty acyl-CoA + NADH + H(+) [RHEA:52656]
  1'-[1,2-di-(9Z,12Z-octadecadienoyl)-sn-glycero-3-phospho]-3'-[1-(9Z,12Z-octadecadienoyl)-sn-glycero-3-phospho]-glycerol + hexadecanoyl-CoA = 1'-[1,2-di-(9Z,12Z-octadecadienoyl)-sn-glycero-3-phospho]-3'-[1-(9Z,12Z-octadecadienoyl)-2-hexadecanoyl-sn-glycero-3-phospho]-glycerol + CoA [RHEA:43680]
  1'-[1,2-di-(9Z,12Z-octadecadienoyl)-sn-glycero-3-phospho]-3'-[1-(9Z,12Z-octadecadienoyl)-sn-glycero-3-phospho]-glycerol + (9Z,12Z)-octadecadienoyl-CoA = 1',3'-bis-[1,2-di-(9Z,12Z-octadecadienoyl)-sn-glycero-3-phospho]-glycerol + CoA [RHEA:43672]
  1'-[1,2-di-(9Z,12Z-octadecadienoyl)-sn-glycero-3-phospho]-3'-[1-(9Z,12Z-octadecadienoyl)-sn-glycero-3-phospho]-glycerol + (9Z)-octadecenoyl-CoA = 1'-[1,2-di-(9Z,12Z-octadecadienoyl)-sn-glycero-3-phospho]-3'-[1-(9Z,12Z-octadecadienoyl)-2-(9Z-octadecenoyl)-sn-glycero-3-phospho]-glycerol + CoA [RHEA:43676]
Member. Genes: Bm6097 (A0A0H5S7Q9)
  4,8-dimethylnonanoyl-CoA + (R)-carnitine = O-4,8-dimethylnonanoyl-(R)-carnitine + CoA [RHEA:44860]
Member. Genes: A0A1P6CEJ3
  (3E,5Z,8Z,11Z,14Z)-eicosapentaenoyl-CoA = (2E,4E,8Z,11Z,14Z)-eicosapentaenoyl-CoA [RHEA:45224]
  (3E,5Z)-octadienoyl-CoA = (2E,4E)-octadienoyl-CoA [RHEA:45244]
